Peptide metabolism in Actinomyces odontolyticus F0309
Subsystem of AGORA2 Actinomyces odontolyticus F0309, a genome-scale metabolic model of Actinomyces odontolyticus F0309, version 2.01. It holds 18 reactions and 6 genes.

1. Hydrolysis of L-alanyl-L-aspartate, EC 3.4.11.23
   L-alanyl-L-aspartate + H2O ⇌ L-alanine + L-aspartate  (cytosol)
   Genes: (WP_003795642.1 or HMPREF0970_RS04640 or HMPREF0970_RS04010) or HMPREF0970_RS03785 or (HMPREF0970_RS07950 or HMPREF0970_RS08840)

2. Hydrolysis of L-alanyl-L-glutamine, EC 3.4.11.23
   L-alanyl-L-glutamine + H2O ⇌ L-alanine + L-glutamine  (cytosol)
   Genes: (HMPREF0970_RS04010 or WP_003795642.1 or HMPREF0970_RS04640) or HMPREF0970_RS03785 or (HMPREF0970_RS08840 or HMPREF0970_RS07950)

3. Hydrolysis of L-alanyl-L-glutamate, EC 3.4.11.23
   L-alanyl-L-glutamate + H2O ⇌ L-alanine + L-glutamate  (cytosol)
   Genes: (WP_003795642.1 or HMPREF0970_RS04640 or HMPREF0970_RS04010) or HMPREF0970_RS03785 or (HMPREF0970_RS07950 or HMPREF0970_RS08840)

4. Hydrolysis of L-alanylglycine, EC 3.4.11.23
   L-alanylglycine + H2O ⇌ L-alanine + Glycine  (cytosol)
   Genes: (HMPREF0970_RS04010 or HMPREF0970_RS04640 or WP_003795642.1) or HMPREF0970_RS03785 or (HMPREF0970_RS08840 or HMPREF0970_RS07950)

5. Hydrolysis of L-alanyl-L-histidine, EC 3.4.11.23
   L-alanyl-L-histidine + H2O ⇌ L-alanine + L-histidine  (cytosol)
   Genes: (HMPREF0970_RS04010 or HMPREF0970_RS04640 or WP_003795642.1) or HMPREF0970_RS03785 or (HMPREF0970_RS08840 or HMPREF0970_RS07950)

6. Hydrolysis of L-alanyl-L-leucine, EC 3.4.11.23
   L-alanyl-L-leucine + H2O ⇌ L-alanine + L-leucine  (cytosol)
   Genes: (HMPREF0970_RS04010 or HMPREF0970_RS04640 or WP_003795642.1) or HMPREF0970_RS03785 or (HMPREF0970_RS08840 or HMPREF0970_RS07950)

7. Hydrolysis of L-alanyl-L-threonine, EC 3.4.11.23
   L-alanyl-L-threonine + H2O ⇌ L-alanine + L-threonine  (cytosol)
   Genes: (HMPREF0970_RS04010 or WP_003795642.1 or HMPREF0970_RS04640) or HMPREF0970_RS03785 or (HMPREF0970_RS07950 or HMPREF0970_RS08840)

8. Hydrolysis of L-methionyl-L-alanine, EC 3.4.11.23
   H2O + L-methionyl-L-alanine ⇌ L-alanine + L-methionine  (cytosol)
   Genes: (WP_003795642.1 or HMPREF0970_RS04640 or HMPREF0970_RS04010) or HMPREF0970_RS03785 or (HMPREF0970_RS07950 or HMPREF0970_RS08840)

9. Hydrolysis of Glycyl-L-methionine, EC 3.4.11.23
   Glycyl-L-methionine + H2O ⇌ Glycine + L-methionine  (cytosol)
   Genes: (HMPREF0970_RS04010 or WP_003795642.1 or HMPREF0970_RS04640) or HMPREF0970_RS03785 or (HMPREF0970_RS07950 or HMPREF0970_RS08840)

10. Hydrolysis of Glycyl-L-asparagine, EC 3.4.11.23
   Glycyl-L-asparagine + H2O ⇌ L-asparagine + Glycine  (cytosol)
   Genes: (WP_003795642.1 or HMPREF0970_RS04640 or HMPREF0970_RS04010) or HMPREF0970_RS03785 or (HMPREF0970_RS08840 or HMPREF0970_RS07950)

11. Hydrolysis of Glycyl-L-aspartate, EC 3.4.11.23
   Glycyl-L-aspartate + H2O ⇌ L-aspartate + Glycine  (cytosol)
   Genes: (HMPREF0970_RS04010 or HMPREF0970_RS04640 or WP_003795642.1) or HMPREF0970_RS03785 or (HMPREF0970_RS08840 or HMPREF0970_RS07950)

12. Hydrolysis of Glycyl-L-glutamine, EC 3.4.11.23
   Glycyl-L-glutamine + H2O ⇌ L-glutamine + Glycine  (cytosol)
   Genes: (WP_003795642.1 or HMPREF0970_RS04640 or HMPREF0970_RS04010) or HMPREF0970_RS03785 or (HMPREF0970_RS07950 or HMPREF0970_RS08840)

13. Hydrolysis of Glycyl-L-glutamate, EC 3.4.11.23
   Glycyl-L-glutamate + H2O ⇌ L-glutamate + Glycine  (cytosol)
   Genes: (HMPREF0970_RS04640 or WP_003795642.1 or HMPREF0970_RS04010) or HMPREF0970_RS03785 or (HMPREF0970_RS07950 or HMPREF0970_RS08840)

14. Hydrolysis of Glycylleucine, EC 3.4.11.2
   Glycylleucine + H2O ⇌ Glycine + L-leucine  (cytosol)
   Genes: (HMPREF0970_RS04640 or WP_003795642.1 or HMPREF0970_RS04010) or HMPREF0970_RS03785 or (HMPREF0970_RS08840 or HMPREF0970_RS07950)

15. Hydrolysis of Glycylphenylalanine, EC 3.4.11.2
   Glycylphenylalanine + H2O ⇌ Glycine + L-phenylalanine  (cytosol)
   Genes: (HMPREF0970_RS04010 or WP_003795642.1 or HMPREF0970_RS04640) or HMPREF0970_RS03785 or (HMPREF0970_RS07950 or HMPREF0970_RS08840)

16. Hydrolysis of Prolylglycine, EC 3.4.13.18
   Glycylproline + H2O ⇌ Glycine + L-proline  (cytosol)
   Genes: (HMPREF0970_RS04010 or HMPREF0970_RS04640 or WP_003795642.1) or HMPREF0970_RS03785 or (HMPREF0970_RS07950 or HMPREF0970_RS08840)

17. Hydrolysis of Glycyl-L-tyrosine, EC 3.4.11.23
   Glycyl-L-tyrosine + H2O ⇌ Glycine + L-tyrosine  (cytosol)
   Genes: (HMPREF0970_RS04010 or HMPREF0970_RS04640 or WP_003795642.1) or HMPREF0970_RS03785 or (HMPREF0970_RS07950 or HMPREF0970_RS08840)

18. Gly-Cys aminopeptidase
   Gly-Cys + H2O → L-cysteine + Glycine  (cytosol)
   Genes: (WP_003795642.1 or HMPREF0970_RS04640 or HMPREF0970_RS04010) or HMPREF0970_RS03785 or (HMPREF0970_RS07950 or HMPREF0970_RS08840)